A KEGG organism pathway
Organism: Emys orbicularis (European pond turtle) (Eukaryotes > Animals > Reptiles > Testudines)
Derived from the reference map by orthology, which does not show that the pathway is active here.
Only part of this genome's gene assignments is listed here.

## Genes
  CFTR (135876197): cystic fibrosis transmembrane conductance regulator [K05031; EC 5.6.1.6]
  ABCC8 (135877189): ATP-binding cassette subfamily C (CFTR/MRP) member 8 [K05032]
  ABCA1 (135880497): ATP-binding cassette, subfamily A (ABC1), member 1 [K05641]
  ABCA3 (135884487): ATP-binding cassette, subfamily A (ABC1), member 3 [K05643]
  ABCA4 (135882676): ATP-binding cassette, subfamily A (ABC1), member 4 [K05644]
  ABCB6 (135885574): ATP-binding cassette, subfamily B (MDR/TAP), member 6 [K05661]
  ABCB7 (135883368): ATP-binding cassette, subfamily B (MDR/TAP), member 7 [K05662]
  135884654: ATP-binding cassette, subfamily C (CFTR/MRP), member 1 [K05665; EC 7.6.2.3]
  ABCC3 (135887609): ATP-binding cassette, subfamily C (CFTR/MRP), member 3 [K05667]
  ABCC5 (135883927): ATP-binding cassette, subfamily C (CFTR/MRP), member 5 [K05668]
  135877745: ATP-binding cassette, subfamily C (CFTR/MRP), member 13 [K05670]
  ABCC4 (135886605): ATP-binding cassette, subfamily C (CFTR/MRP), member 4 [K05673]
  ABCC10 (135875566): ATP-binding cassette, subfamily C (CFTR/MRP), member 10 [K05674]
  ABCD2 (135891749): ATP-binding cassette, subfamily D (ALD), member 2 [K05676; EC 7.6.2.4]
  ABCD3 (135882459): ATP-binding cassette, subfamily D (ALD), member 3 [K05677; EC 7.6.2.4]
  ABCD4 (135877716): ATP-binding cassette, subfamily D (ALD), member 4 [K05678; EC 7.6.2.8]
  ABCG1 (135881403): ATP-binding cassette, subfamily G (WHITE), member 1 [K05679]
  ABCG4 (135889295): ATP-binding cassette, subfamily G (WHITE), member 4 [K05680]

Name of this pathway: ABC transporters - Emys orbicularis (European pond turtle)
KEGG pathway eob02010
Class: Environmental Information Processing > Membrane transport
